Polypeptide chain elongation in Paraglaciecola arctica BSs20135

Class: Protein biosynthesis. Proteins placed by automatic annotation (unreviewed entries).

Other members. Genes: efp (GARC_2079, K6Y500)
